Nitrogen metabolism in Cladophialophora carrionii

Class: Energy metabolism. Proteins placed by automatic annotation (unreviewed entries).

Member: glutamate synthase (NADH) (EC 1.4.1.14). Genes: glt1 (CLCR_09420, A0A1C1CVH7)
  2 L-glutamate + NAD(+) = L-glutamine + 2-oxoglutarate + NADH + H(+) [RHEA:13753]
